Organism: Coprococcus hominis (ex Arizal et al. 2022). Proteins placed by automatic annotation (unreviewed entries).

Member: thymidylate synthase (EC 2.1.1.45). Genes: thyA (H9Q76_05195, A0A7G9FQ40)
  dUMP + (6R)-5,10-methylene-5,6,7,8-tetrahydrofolate = 7,8-dihydrofolate + dTMP [RHEA:12104]

Pathway: dTTP biosynthesis (pyrimidine metabolism) in Coprococcus hominis (ex Arizal et al. 2022).
